EMBL GEMs Deinococcus apachensis DSM 19763: Transport, Outer Membrane Porin
Organism: Deinococcus apachensis DSM 19763
76 reactions and 2 genes.
The model file names no subsystems; reactions are grouped by the subsystem or pathway that their identifiers have in BiGG, VMH, KEGG or MetaCyc, so a group may be only a fragment of its pathway.

1. 23cAMP transport via diffusion (extracellular to periplasm) (23CAMPtex)
   2',3'-Cyclic AMP [extracellular space] <-> 2',3'-Cyclic AMP [periplasm]

2. 23cCMP transport via diffusion (extracellular to periplasm) (23CCMPtex)
   2',3'-Cyclic CMP [extracellular space] <-> 2',3'-Cyclic CMP [periplasm]

3. 23cGMP transport via diffusion (extracellular to periplasm) (23CGMPtex)
   2',3'-Cyclic GMP [extracellular space] <-> 2',3'-Cyclic GMP [periplasm]

4. 23cUMP transport via diffusion (extracellular to periplasm) (23CUMPtex)
   2',3'-Cyclic UMP [extracellular space] <-> 2',3'-Cyclic UMP [periplasm]

5. Acetate transport via diffusion (extracellular to periplasm) (ACtex)
   Acetate [extracellular space] <-> Acetate [periplasm]
   Genes: WP_019587485.1

6. Adenine transport via diffusion (extracellular to periplasm) (ADEtex)
   Adenine [extracellular space] <-> Adenine [periplasm]

7. AMP transport via diffusion (extracellular to periplasm) (AMPtex)
   AMP [extracellular space] <-> AMP [periplasm]

8. GlcNAc-anhMurNAc transport via diffusion (extracellular to periplasm) (ANHGMtex)
   N-Acetyl-D-glucosamine(anhydrous)N-Acetylmuramic acid [extracellular space] <-> N-Acetyl-D-glucosamine(anhydrous)N-Acetylmuramic acid [periplasm]

9. Arsenite transport via diffusion (extracellular to periplasm) (ASO3tex)
   Arsenite [extracellular space] <-> Arsenite [periplasm]

10. Butanesulfonate transport via diffusion (extracellular to periplasm) (BUTSO3tex)
   Butanesulfonate [extracellular space] <-> Butanesulfonate [periplasm]
   Genes: WP_019587485.1

11. Butyrate transport via diffusion (extracellular to periplasm) (BUTtex)
   Butyrate (n-C4:0) [extracellular space] <-> Butyrate (n-C4:0) [periplasm]
   Genes: WP_019587485.1

12. Calcium (Ca+2) transport via diffusion (extracellular to periplasm) (CA2tex), EC 3.6.3.8
   Calcium [extracellular space] <-> Calcium [periplasm]
   Genes: WP_019587485.1

13. Cadmium (Cd+2) transport via diffusion (extracellular to periplasm) (CD2tex)
   Cadmium [extracellular space] <-> Cadmium [periplasm]
   Genes: WP_019587485.1

14. L-Cysteinylglycine transport via diffusion (extracellular to periplasm) (CGLYtex)
   Cys-Gly [extracellular space] <-> Cys-Gly [periplasm]

15. Chloride (Cl-1) transport via diffusion (extracellular to periplasm) (CLtex)
   Chloride [extracellular space] <-> Chloride [periplasm]
   Genes: WP_019587485.1

16. CMP transport via diffusion (extracellular to periplasm) (CMPtex)
   CMP [extracellular space] <-> CMP [periplasm]

17. CO2 transport via diffusion (extracellular to periplasm) (CO2tex)
   CO2 [extracellular space] <-> CO2 [periplasm]
   Genes: WP_019587485.1

18. Cobalt (Co+2) transport via diffusion (extracellular to periplasm) (COBALT2tex)
   Co2+ [extracellular space] <-> Co2+ [periplasm]
   Genes: WP_019587485.1

19. Copper (Cu+2) transport via diffusion (extracellular to periplasm) (CU2tex)
   Cu2+ [extracellular space] <-> Cu2+ [periplasm]
   Genes: WP_019587485.1

20. D-Alanine transport via diffusion (extracellular to periplasm) (DALAtex)
   D-Alanine [extracellular space] <-> D-Alanine [periplasm]

21. DAMP transport via diffusion (extracellular to periplasm) (DAMPtex)
   DAMP [extracellular space] <-> DAMP [periplasm]

22. D-arabinose transport via diffusion (extracellular to periplasm) (DARBtex)
   D Arabinose [extracellular space] <-> D Arabinose [periplasm]
   Genes: WP_019586885.1

23. Decanoate transport via diffusion (extracellular to periplasm) (DCAtex)
   Decanoate (n-C10:0) [extracellular space] <-> Decanoate (n-C10:0) [periplasm]

24. DCMP transport via diffusion (extracellular to periplasm) (DCMPtex)
   DCMP [extracellular space] <-> DCMP [periplasm]

25. DGMP transport via diffusion (extracellular to periplasm) (DGMPtex)
   DGMP [extracellular space] <-> DGMP [periplasm]

26. Deoxyguanosine transport via diffusion (extracellular to periplasm) (DGSNtex)
   Deoxyguanosine [extracellular space] <-> Deoxyguanosine [periplasm]

27. DTMP transport via diffusion (extracellular to periplasm) (DTMPtex)
   DTMP [extracellular space] <-> DTMP [periplasm]

28. Ethanesulfonate transport via diffusion (extracellular to periplasm) (ETHSO3tex)
   Ethanesulfonate [extracellular space] <-> Ethanesulfonate [periplasm]
   Genes: WP_019587485.1

29. Ethanol transport via diffusion (extracellular to periplasm) (ETOHtex)
   Ethanol [extracellular space] <-> Ethanol [periplasm]
   Genes: WP_019587485.1

30. Iron (II) transport via diffusion (extracellular to periplasm) (FE2tex)
   Fe2+ [extracellular space] <-> Fe2+ [periplasm]
   Genes: WP_019587485.1

31. Iron (III) transport via diffusion (extracellular to periplasm) (FE3tex)
   Fe3+ [extracellular space] <-> Fe3+ [periplasm]
   Genes: WP_019587485.1

32. Formate transport via diffusion (extracellular to periplasm) (FORtex)
   Formate [extracellular space] <-> Formate [periplasm]
   Genes: WP_019587485.1

33. D-galactose transport via diffusion (extracellular to periplasm) (GALtex)
   D-Galactose [extracellular space] <-> D-Galactose [periplasm]

34. D-galacturonate transport via diffusion (extracellular to periplasm) (GALURtex)
   D-Galacturonate [extracellular space] <-> D-Galacturonate [periplasm]
   Genes: WP_019587485.1

35. Glucose transport via diffusion (extracellular to periplasm) (GLCtex)
   D-Glucose [extracellular space] <-> D-Glucose [periplasm]

36. D-glucuronat transport via diffusion (extracellular to periplasm) (GLCURtex)
   D-Glucuronate [extracellular space] <-> D-Glucuronate [periplasm]
   Genes: WP_019587485.1

37. Glycerol transport via diffusion (extracellular to periplasm) (GLYCtex)
   Glycerol [extracellular space] <-> Glycerol [periplasm]
   Genes: WP_019587485.1

38. GMP transport via diffusion (extracellular to periplasm) (GMPtex)
   GMP [extracellular space] <-> GMP [periplasm]

39. Guanosine transport via diffusion (extracellular to periplasm) (GSNtex)
   Guanosine [extracellular space] <-> Guanosine [periplasm]

40. H2O transport via diffusion (extracellular to periplasm) (H2Otex)
   H2O [extracellular space] <-> H2O [periplasm]
   Genes: WP_019587485.1 (can also be spontaneous)

41. Hydrogen transport via diffusion (extracellular to periplasm) (H2tex)
   H2 [extracellular space] <-> H2 [periplasm]
   Genes: WP_019587485.1

42. L-homoserine transport via diffusion (extracellular to periplasm) (HOMtex)
   L-Homoserine [extracellular space] <-> L-Homoserine [periplasm]

43. Proton transport via diffusion (extracellular to periplasm) (Htex)
   H+ [extracellular space] <-> H+ [periplasm]
   Genes: WP_019587485.1

44. Hypoxanthine transport via diffusion (extracellular to periplasm) (HYXNtex)
   Hypoxanthine [extracellular space] <-> Hypoxanthine [periplasm]
   Genes: WP_019587485.1

45. L-isoleucine transport via diffusion (extracellular to periplasm) (ILEtex)
   L-Isoleucine [extracellular space] <-> L-Isoleucine [periplasm]
   Genes: WP_019587485.1

46. IMP transport via diffusion (extracellular to periplasm) (IMPtex)
   IMP [extracellular space] <-> IMP [periplasm]

47. Isethionate transport via diffusion (extracellular to periplasm) (ISETACtex)
   Isethionic acid [extracellular space] <-> Isethionic acid [periplasm]
   Genes: WP_019587485.1

48. Potassium transport via diffusion (extracellular to periplasm) (Ktex)
   Potassium [extracellular space] <-> Potassium [periplasm]
   Genes: WP_019587485.1

49. L-leucine transport via diffusion (extracellular to periplasm) (LEUtex)
   L-Leucine [extracellular space] <-> L-Leucine [periplasm]
   Genes: WP_019587485.1

50. L-lysine transport via diffusion (extracellular to periplasm) (LYStex)
   L-Lysine [extracellular space] <-> L-Lysine [periplasm]
   Genes: WP_019587485.1

51. Melibiose transport via diffusion (extracellular to periplasm) (MELIBtex)
   Melibiose [extracellular space] <-> Melibiose [periplasm]

52. Methanol transport via diffusion (extracellular to periplasm) (MEOHtex)
   Methanol [extracellular space] <-> Methanol [periplasm]
   Genes: WP_019587485.1

53. Magnesium (Mg+2) transport via diffusion (extracellular to periplasm) (MG2tex)
   Magnesium [extracellular space] <-> Magnesium [periplasm]
   Genes: WP_019587485.1

54. Manganese (Mn+2) transport via diffusion (extracellular to periplasm) (MNtex)
   Mn2+ [extracellular space] <-> Mn2+ [periplasm]
   Genes: WP_019587485.1

55. Methanesulfonate transport via diffusion (extracellular to periplasm) (MSO3tex)
   Methanesulfonate [extracellular space] <-> Methanesulfonate [periplasm]
   Genes: WP_019587485.1

56. Sodium transport via diffusion (extracellular to periplasm) (NAtex)
   Sodium [extracellular space] <-> Sodium [periplasm]
   Genes: WP_019587485.1

57. Ammonia transport via diffusion (extracellular to periplasm) (NH4tex)
   Ammonium [extracellular space] <-> Ammonium [periplasm]
   Genes: WP_019587485.1 (can also be spontaneous)

58. Nickel transport via diffusion (extracellular to periplasm) (NI2tex)
   Nickel [extracellular space] <-> Nickel [periplasm]
   Genes: WP_019587485.1

59. Nitrite transport via diffusion (extracellular to periplasm) (NO2tex)
   Nitrite [extracellular space] <-> Nitrite [periplasm]
   Genes: WP_019587485.1

60. Nitrate transport via diffusion (extracellular to periplasm) (NO3tex)
   Nitrate [extracellular space] <-> Nitrate [periplasm]
   Genes: WP_019587485.1

61. Octanoate transport via diffusion (extracellular to periplasm) (OCTAtex)
   Octanoate (n-C8:0) [extracellular space] <-> Octanoate (n-C8:0) [periplasm]

62. Phosphate transport via diffusion (extracellular to periplasm) (PItex)
   Phosphate [extracellular space] <-> Phosphate [periplasm]
   Genes: WP_019587485.1

63. Propionate transport via diffusion (PPAtex)
   Propionate (n-C3:0) [extracellular space] <-> Propionate (n-C3:0) [periplasm]
   Genes: WP_019587485.1

64. L-Prolinylglycine transport via diffusion (extracellular to periplasm) (PROGLYtex)
   L-Prolinylglycine [extracellular space] <-> L-Prolinylglycine [periplasm]

65. Pyruvate transport via diffusion (extracellular to periplasm) (PYRtex)
   Pyruvate [extracellular space] <-> Pyruvate [periplasm]
   Genes: WP_019587485.1

66. Raffinose transport transport via diffusion extracellular to periplasm (RAFFtex)
   Raffinose [extracellular space] <-> Raffinose [periplasm]
   Genes: WP_019586885.1

67. Ribose transport via diffusion (extracellular to periplasm) (RIBtex)
   D-Ribose [extracellular space] <-> D-Ribose [periplasm]

68. Salicin transport transport via diffusion extracellular to periplasm (SALCNtex)
   Salicin [extracellular space] <-> Salicin [periplasm]
   Genes: WP_019586885.1

69. Sulfate transport via diffusion (extracellular to periplasm) (SO4tex)
   Sulfate [extracellular space] <-> Sulfate [periplasm]
   Genes: WP_019587485.1

70. Sulfoaceate transport via diffusion (extracellular to periplasm) (SULFACtex)
   Sulfoacetate [extracellular space] <-> Sulfoacetate [periplasm]
   Genes: WP_019587485.1

71. Taurine transport via diffusion (extracellular to periplasm) (TAURtex)
   Taurine [extracellular space] <-> Taurine [periplasm]
   Genes: WP_019587485.1

72. Thiamine transport via diffusion (extracellular to periplasm) (THMtex)
   Thiamin [extracellular space] <-> Thiamin [periplasm]

73. UMP transport via diffusion (extracellular to periplasm) (UMPtex)
   UMP [extracellular space] <-> UMP [periplasm]

74. L-valine transport via diffusion (extracellular to periplasm) (VALtex)
   L-Valine [extracellular space] <-> L-Valine [periplasm]
   Genes: WP_019587485.1

75. XMP transport via diffusion (extracellular to periplasm) (XMPtex)
   Xanthosine 5'-phosphate [extracellular space] <-> Xanthosine 5'-phosphate [periplasm]

76. Zinc (Zn+2) transport via diffusion (extracellular to periplasm) (Zn2tex)
   Zinc [extracellular space] <-> Zinc [periplasm]
   Genes: WP_019587485.1

Genes: WP_019587485.1, WP_019586885.1